Dimethylallyl diphosphate biosynthesis in Rubrivivax gelatinosus IL144

Class: Isoprenoid biosynthesis. Proteins placed by automatic annotation (unreviewed entries).

Sub-pathway: dimethylallyl diphosphate from (2E)-4-hydroxy-3-methylbutenyl diphosphate
Step 1 of 1: 4-hydroxy-3-methylbut-2-enyl diphosphate reductase (EC 1.17.7.4). Genes: ispH (RGE_35320, I0HV34)
  dimethylallyl diphosphate + 2 oxidized [2Fe-2S]-[ferredoxin] + H2O = (2E)-4-hydroxy-3-methylbut-2-enyl diphosphate + 2 reduced [2Fe-2S]-[ferredoxin] + 2 H(+) [RHEA:24825]
  isopentenyl diphosphate + 2 oxidized [2Fe-2S]-[ferredoxin] + H2O = (2E)-4-hydroxy-3-methylbut-2-enyl diphosphate + 2 reduced [2Fe-2S]-[ferredoxin] + 2 H(+) [RHEA:24488]
